Two-component system - Halorubrum ruber
KEGG pathway hss02020
Organism: Halorubrum ruber (Prokaryotes > Archaea > Methanobacteriota > Halorubrum)
Projected from a reference pathway through KEGG orthologs, so not all of it need apply to this organism.
Class: Environmental Information Processing > Signal transduction

Interactions and regulation (reference wiring, genes placed by orthology)
  Key: -> activation, -| inhibition, => induced expression, =| repressed expression, --- binding, -+- dissociation, ..> indirect effect, -/- lost interaction, ... state change.
  the complex of J7656_03715 [cheA] + J7656_00590 [mcp] group (J7656_00590 [mcp], J7656_01545 [mcp], J7656_05540 [mcp], J7656_06830 [mcp], J7656_14070 [mcp], J7656_14485 [mcp]) + J7656_03705 [cheW] -> J7656_02630 [cheY]/J7656_12200 [cheY]; cheB (phosphorylation)
  cheB -| J7656_00590 [mcp] group (demethylation)
  J7656_03720 [cheR] -> J7656_00590 [mcp] group (methylation)

Genes
  J7656_05575: PstS family phosphate ABC transporter substrate-binding protein [K02040]
  J7656_13530: PstS family phosphate ABC transporter substrate-binding protein [K02040]
  J7656_06150: COX15/CtaA family protein [K02259; EC 1.17.99.9]
  J7656_06790: glycoside hydrolase family 68 protein [K00692; EC 2.4.1.10]
  J7656_06705: CoA ester lyase [K01644; EC 4.1.3.34]
  J7656_10965: CoA ester lyase [K01644; EC 4.1.3.34]
  J7656_03305: triphosphoribosyl-dephospho-CoA synthase [K05966; EC 2.4.2.52]
  J7656_06255: OFA family MFS transporter [K08177]
  glnA (J7656_03145): type I glutamate--ammonia ligase [K01915; EC 6.3.1.2]
  J7656_01285: thiolase family protein [K00626; EC 2.3.1.9]
  J7656_09105: thiolase domain-containing protein [K00626; EC 2.3.1.9]
  J7656_12570: thiolase family protein [K00626; EC 2.3.1.9]
  J7656_03720: protein-glutamate O-methyltransferase CheR [K00575; EC 2.1.1.80]
  J7656_00590: HAMP domain-containing protein [K03406]
  J7656_01545: PAS domain-containing protein [K03406]
  J7656_05540: methyl-accepting chemotaxis protein [K03406]
  J7656_06830: histidine kinase [K03406]
  J7656_14070: extracellular solute-binding protein [K03406]
  J7656_14485: HAMP domain-containing protein [K03406]
  J7656_03705: purine-binding chemotaxis protein CheW [K03408]
  J7656_03715: chemotaxis protein CheA [K03407; EC 2.7.13.3]
  J7656_02630: response regulator [K03413]
  J7656_12200: response regulator [K03413]
  cheB (J7656_03710): chemotaxis-specific protein-glutamate methyltransferase CheB [K03412; EC 3.1.1.61, 3.5.1.44]
  J7656_13115: cytochrome ubiquinol oxidase subunit I [K00425; EC 7.1.1.7]
  J7656_13120: cytochrome d ubiquinol oxidase subunit II [K00426; EC 7.1.1.7]
  wecB (J7656_09670): UDP-N-acetylglucosamine 2-epimerase (non-hydrolyzing) [K01791; EC 5.1.3.14]
